PpGpp biosynthesis in Micromonospora avicenniae

Class: Purine metabolism. Proteins placed by automatic annotation (unreviewed entries).

Sub-pathway: ppGpp from GTP
Step 1 of 2: GTP diphosphokinase (EC 2.7.6.5). Genes: SAMN05444858_117106 (A0A1N7DN68)
  GTP + ATP = guanosine 3'-diphosphate 5'-triphosphate + AMP [RHEA:22088]
